AGORA2 Blautia luti ERR1022471: Aminosugar metabolism
Organism: Blautia luti ERR1022471
14 reactions and 15 genes.

1. N-Acetylglucosamine 2-Epimerase, EC 5.1.3.8
   N-acetyl-D-glucosamine <=> N-acetyl-D-mannosamine  (cytosol)
   Genes: ERR1022471.contigs.RAST.CDS.3302
   KEGG R01207; MetaNetX MNXR95247

2. N-Acetyl-D-Mannosamine Kinase, EC 2.7.1.60
   N-acetyl-D-mannosamine + ATP => N-acetyl-D-mannosamine 6-phosphate(2-) + ADP + H+  (cytosol)
   Genes: ERR1022471.contigs.RAST.CDS.3393
   Rhea 25256; KEGG R02705; MetaNetX MNXR95805

3. N-acetylmannosamine 6-phosphate epimerase, EC 5.1.3.9
   N-acetyl-D-mannosamine 6-phosphate(2-) <=> N-acetyl-D-glucosamine 6-phosphate(2-)  (cytosol)
   Genes: ERR1022471.contigs.RAST.CDS.3466
   MetaNetX MNXR81674

4. N-Acetylglucosamine-6-Phosphate Deacetylase, EC 3.5.1.25
   N-acetyl-D-glucosamine 6-phosphate(2-) + H2O => Acetate + D-Glucosamine 6-phosphate  (cytosol)
   Genes: ERR1022471.contigs.RAST.CDS.3465
   Rhea 22939; KEGG R02059; MetaNetX MNXR95528

5. Glucosamine-6-Phosphate Deaminase, EC 3.5.99.6
   D-Glucosamine 6-phosphate + H2O => D-Fructose 6-phosphate + Ammonium  (cytosol)
   Genes: ERR1022471.contigs.RAST.CDS.3464
   Rhea 12175; KEGG R00765; MetaNetX MNXR99905

6. Glutamine-Fructose-6-Phosphate Transaminase, EC 2.6.1.16
   D-Fructose 6-phosphate + L-glutamine => D-Glucosamine 6-phosphate + L-glutamate  (cytosol)
   Genes: ERR1022471.contigs.RAST.CDS.1441
   MetaNetX MNXR100107

7. UDP-N-acetyl-D-glucosamine 2-epimerase (Hydrolysis), EC 3.2.1.183, 5.1.3.14, 5.1.3.7
   H2O + UDP-N-acetyl-alpha-D-glucosamine(2-) <=> N-acetyl-D-mannosamine + H+ + UDP  (cytosol)
   Genes: ERR1022471.contigs.RAST.CDS.4102
   KEGG R00414; MetaNetX MNXR105025

8. N-Acetylneuraminate lyase, EC 4.1.3.3
   N-acetylneuraminate => N-acetyl-D-mannosamine + Pyruvate  (cytosol)
   Genes: ERR1022471.contigs.RAST.CDS.3398
   Rhea 23299; KEGG R01811; MetaNetX MNXR95296

9. UDP-N-Acetylglucosamine Diphosphorylase, EC 2.7.7.23
   N-Acetyl-D-glucosamine 1-phosphate + H+ + UTP => Diphosphate + UDP-N-acetyl-alpha-D-glucosamine(2-)  (cytosol)
   Genes: ERR1022471.contigs.RAST.CDS.83 and unknown gene
   MetaNetX MNXR105033

10. UDP-N-acetylglucosamine 2-epimerase, EC 5.1.3.14
   UDP-N-acetyl-alpha-D-glucosamine(2-) <=> UDP-N-acetyl-D-mannosamine  (cytosol)
   Genes: ERR1022471.contigs.RAST.CDS.4102
   MetaNetX MNXR55976

11. beta-1,4-N-acetylmannosaminyltransferase, EC 2.4.1.187
   UDP-N-acetyl-D-mannosamine + Undecaprenyl diphospho N-acetyl-glucosamine <=> N-Acetyl-beta-D-mannosaminyl-1,4-N-acetyl-D- glucosaminyldiphosphoundecaprenol + H+ + UDP  (cytosol)
   Genes: ERR1022471.contigs.RAST.CDS.2070
   MetaNetX MNXR71097

12. UDP-N-Acetylglucosamine 4-Epimerase, EC 5.1.3.7
   UDP-N-acetyl-alpha-D-glucosamine(2-) <=> UDP-N-acetyl-D-galactosamine(2-)  (cytosol)
   Genes: ERR1022471.contigs.RAST.CDS.2071 or ERR1022471.contigs.RAST.CDS.2844
   MetaNetX MNXR55978

13. UDP-N-acetylglucosamine 1-carboxyvinyltransferase (EC 2.5.1.7)
   Phosphoenolpyruvate + UDP-N-acetyl-alpha-D-glucosamine(2-) <=> phosphate + UDP-N-acetyl-3-O-(1-carboxyvinyl)-D-glucosamine  (cytosol)
   Genes: ERR1022471.contigs.RAST.CDS.4019 or ERR1022471.contigs.RAST.CDS.3823
   MetaNetX MNXR55980

14. UDPgalactopyranose mutase, EC 5.4.99.9
   UDP-D-galactose(2-) => UDP-D-galacto-1,4-furanose  (cytosol)
   Genes: ERR1022471.contigs.RAST.CDS.3041
   MetaNetX MNXR55999

Genes: ERR1022471.contigs.RAST.CDS.3302, ERR1022471.contigs.RAST.CDS.3398, ERR1022471.contigs.RAST.CDS.3465, ERR1022471.contigs.RAST.CDS.3466, ERR1022471.contigs.RAST.CDS.3393, ERR1022471.contigs.RAST.CDS.3464, ERR1022471.contigs.RAST.CDS.1441, ERR1022471.contigs.RAST.CDS.2070, ERR1022471.contigs.RAST.CDS.4102, ERR1022471.contigs.RAST.CDS.2071, ERR1022471.contigs.RAST.CDS.2844, ERR1022471.contigs.RAST.CDS.4019, ERR1022471.contigs.RAST.CDS.3823, ERR1022471.contigs.RAST.CDS.83, ERR1022471.contigs.RAST.CDS.3041